Vesicle trafficking > exocytic trafficking > Exocyst complex > component SEC10
Daucus carota, MapMan bin assignment (PLAZA 5.0)

Identifier: 22.5.1.6
Parent bin: Vesicle trafficking > exocytic trafficking > Exocyst complex

Genes assigned to this bin (1):
- DCAR_006948
